L-histidine biosynthesis in Bifidobacterium primatium

Class: Amino-acid biosynthesis. Proteins placed by automatic annotation (unreviewed entries).

Sub-pathway: L-histidine from 5-phospho-alpha-D-ribose 1-diphosphate
Step 1 of 9: ATP phosphoribosyltransferase (EC 2.4.2.17). Genes: hisG (CS006_06145, A0A2M9H7R3)
  1-(5-phospho-beta-D-ribosyl)-ATP + diphosphate = 5-phospho-alpha-D-ribose 1-diphosphate + ATP [RHEA:18473]
Step 2 of 9: phosphoribosyl-ATP diphosphatase (EC 3.6.1.31). Genes: hisE (CS006_06140, A0A2M9H7Q5)
  1-(5-phospho-beta-D-ribosyl)-ATP + H2O = 1-(5-phospho-beta-D-ribosyl)-5'-AMP + diphosphate + H(+) [RHEA:22828]
Step 3 of 9: phosphoribosyl-AMP cyclohydrolase (EC 3.5.4.19); phosphoribosyl-ATP diphosphatase (EC 3.6.1.31). Genes: hisI (CS006_06110, A0A2M9H7P9)
  1-(5-phospho-beta-D-ribosyl)-5'-AMP + H2O = 1-(5-phospho-beta-D-ribosyl)-5-[(5-phospho-beta-D-ribosylamino)methylideneamino]imidazole-4-carboxamide [RHEA:20049]
  1-(5-phospho-beta-D-ribosyl)-ATP + H2O = 1-(5-phospho-beta-D-ribosyl)-5'-AMP + diphosphate + H(+) [RHEA:22828]
Step 4 of 9: 1-(5-phosphoribosyl)-5-[(5-phosphoribosylamino)methylideneamino]imidazole-4-carboxamide isomerase (EC 5.3.1.16). Genes: hisA (CS006_00140, A0A2M9HA06)
  1-(5-phospho-beta-D-ribosyl)-5-[(5-phospho-beta-D-ribosylamino)methylideneamino]imidazole-4-carboxamide = 5-[(5-phospho-1-deoxy-D-ribulos-1-ylimino)methylamino]-1-(5-phospho-beta-D-ribosyl)imidazole-4-carboxamide [RHEA:15469]
Step 5 of 9: imidazole glycerol-phosphate synthase (EC 4.3.2.10). Genes: hisF (CS006_06105, A0A2M9H7Q0)
  5-[(5-phospho-1-deoxy-D-ribulos-1-ylimino)methylamino]-1-(5-phospho-beta-D-ribosyl)imidazole-4-carboxamide + L-glutamine = D-erythro-1-(imidazol-4-yl)glycerol 3-phosphate + 5-amino-1-(5-phospho-beta-D-ribosyl)imidazole-4-carboxamide + L-glutamate + H(+) [RHEA:24793]
Step 5 of 9: imidazole glycerol-phosphate synthase (EC 4.3.2.10); glutaminase (EC 3.5.1.2). Genes: hisH (CS006_00145, A0A2M9HA22)
  5-[(5-phospho-1-deoxy-D-ribulos-1-ylimino)methylamino]-1-(5-phospho-beta-D-ribosyl)imidazole-4-carboxamide + L-glutamine = D-erythro-1-(imidazol-4-yl)glycerol 3-phosphate + 5-amino-1-(5-phospho-beta-D-ribosyl)imidazole-4-carboxamide + L-glutamate + H(+) [RHEA:24793]
  L-glutamine + H2O = L-glutamate + NH4(+) [RHEA:15889]
Step 6 of 9: imidazoleglycerol-phosphate dehydratase (EC 4.2.1.19). Genes: hisB (CS006_00155, A0A2M9HA18)
  D-erythro-1-(imidazol-4-yl)glycerol 3-phosphate = 3-(imidazol-4-yl)-2-oxopropyl phosphate + H2O [RHEA:11040]
Step 7 of 9: histidinol-phosphate transaminase (EC 2.6.1.9). Genes: hisC (CS006_00160, A0A2M9HA10)
  L-histidinol phosphate + 2-oxoglutarate = 3-(imidazol-4-yl)-2-oxopropyl phosphate + L-glutamate [RHEA:23744]
Step 9 of 9: histidinol dehydrogenase (EC 1.1.1.23). Genes: hisD (CS006_00165, A0A2M9HA23)
  L-histidinol + 2 NAD(+) + H2O = L-histidine + 2 NADH + 3 H(+) [RHEA:20641]
